Protein lipoylation via endogenous pathway in Streptomyces lincolnensis

Class: Protein modification. Proteins placed by automatic annotation (unreviewed entries).

Sub-pathway: protein N(6)-(lipoyl)lysine from octanoyl-[acyl-carrier-protein]
Step 1 of 2: lipoyl(octanoyl) transferase (EC 2.3.1.181). Genes: lipB (SLINC_2528, A0A1B1M8M4)
  octanoyl-[ACP] + L-lysyl-[protein] = N(6)-octanoyl-L-lysyl-[protein] + holo-[ACP] + H(+) [RHEA:17665]
Step 2 of 2: lipoyl synthase (EC 2.8.1.8). Genes: lipA (SLINC_2529, A0A1B1M8G1)
  [[Fe-S] cluster scaffold protein carrying a second [4Fe-4S](2+) cluster] + N(6)-octanoyl-L-lysyl-[protein] + 2 oxidized [2Fe-2S]-[ferredoxin] + 2 S-adenosyl-L-methionine + 4 H(+) = [[Fe-S] cluster scaffold protein] + N(6)-[(R)-dihydrolipoyl]-L-lysyl-[protein] + 4 Fe(3+) + 2 hydrogen sulfide + 2 5'-deoxyadenosine + 2 L-methionine + 2 reduced [2Fe-2S]-[ferredoxin] [RHEA:16585]
